Organism: Panicum hallii
Source: MapMan bin assignment (PLAZA 5.0)

Genes assigned to this bin (1):
- Pahal.3G440100

MapMan bin: Redox homeostasis > glutathione-based redox regulation > glutathione degradation > deaminated-glutathione amidase
Identifier: 10.3.2.3
Parent bin: Redox homeostasis > glutathione-based redox regulation > glutathione degradation
